Organism: Bordetella genomosp. 9. Proteins placed by automatic annotation (unreviewed entries).

Sub-pathway: lipid IV(A) from (3R)-3-hydroxytetradecanoyl-[acyl-carrier-protein] and UDP-N-acetyl-alpha-D-glucosamine
Step 1 of 6: acyl-[acyl-carrier-protein]--UDP-N-acetylglucosamine O-acyltransferase (EC 2.3.1.129). Genes: lpxA (CAL13_12275, A0A1W6Z0J9), lpxA (CAL26_12115, A0A261R0E7)
  a (3R)-hydroxyacyl-[ACP] + UDP-N-acetyl-alpha-D-glucosamine = a UDP-3-O-[(3R)-3-hydroxyacyl]-N-acetyl-alpha-D-glucosamine + holo-[ACP] [RHEA:67812]
Step 2 of 6: UDP-3-O-acyl-N-acetylglucosamine deacetylase (EC 3.5.1.108). Genes: lpxC (CAL13_04890, A0A1W6YX39), lpxC (CAL26_21410, A0A261R595)
  a UDP-3-O-[(3R)-3-hydroxyacyl]-N-acetyl-alpha-D-glucosamine + H2O = a UDP-3-O-[(3R)-3-hydroxyacyl]-alpha-D-glucosamine + acetate [RHEA:67816]
Step 4 of 6: UDP-2,3-diacylglucosamine diphosphatase (EC 3.6.1.54). Genes: lpxH (CAL13_15505, A0A1W6Z2C4), lpxH (CAL26_07035, A0A261RF22)
  UDP-2-N,3-O-bis[(3R)-3-hydroxytetradecanoyl]-alpha-D-glucosamine + H2O = 2-N,3-O-bis[(3R)-3-hydroxytetradecanoyl]-alpha-D-glucosaminyl 1-phosphate + UMP + 2 H(+) [RHEA:25213]
Step 6 of 6: tetraacyldisaccharide 4'-kinase (EC 2.7.1.130). Genes: lpxK (CAL13_08425, A0A1W6YYP6), lpxK (CAL26_17135, A0A261R2Y1)
  a lipid A disaccharide + ATP = a lipid IVA + ADP + H(+) [RHEA:67840]

Pathway: lipid IV(A) biosynthesis (glycolipid biosynthesis) in Bordetella genomosp. 9.
